MapMan bin: Photosynthesis > photophosphorylation > photosystem II > PS-II complex > oxygen-evolving center (OEC) extrinsic components > component OEC16/PsbQ
Species: Avicennia marina
Database: MapMan bin assignment (PLAZA 5.0)
Identifier: 1.1.1.2.2.3
Parent bin: Photosynthesis > photophosphorylation > photosystem II > PS-II complex > oxygen-evolving center (OEC) extrinsic components

Genes assigned to this bin (1):
- MSTRG.13163
